KIF16B
Organism: Homo sapiens
Evidence: text mining, prediction, high-throughput screens or automatic expansion of pathway diagrams; not curated as such by hand
Identifier: Q96L93
Protein name: Kinesin-like protein KIF16B

Text-mined or predicted regulation:
- Transcription factors without a cited paper, each regulates transcription of KIF16B: CDX2, ESRRA, FOXA2, HIF1A, MAFF, MAFK, NCOA3, OVOL2, PAX8, SPIB, TFAP2A, XBP1 [ReMap, DoRothEA confidence D]; CEBPA, E2F1, ESR1, ETS1, FOS, FOXA1, GATA3, HNF4A, MITF, SPI1, STAT1 [PAZAR, DoRothEA confidence D]; CTCF [ARACNe-GTEx, PAZAR, DoRothEA confidence D]; TFAP2C [PAZAR, ReMap, DoRothEA confidence B]